Pathway: Mannose type O-glycan biosynthesis - Apaloderma vittatum (bar-tailed trogon)
KEGG pathway avit00515
Organism: Apaloderma vittatum (bar-tailed trogon) (Eukaryotes > Animals > Birds > other Telluraves)
Derived from the reference map by orthology, which does not show that the pathway is active here.
Class: Metabolism > Glycan biosynthesis and metabolism

Biosynthesis of mammalian O-mannosyl glycans is initiated by the transfer of mannose from mannose-P-Dol to serine or threonine residue, followed by extensions with N-acetylglucosamine (GlcNAc) and galactose (Gal) to generate core M1, M2 and M3 glycans. Core M1 and M2 glycans can then be further attached by fucose residues, sialic acid terminals and sulfatded glucuroinc acid terminals. Core M3 glycan is involved in the synthesis of alpha-dystroglycan, a heavily glycosylated protein found in muscle and brain tissues. Core M3 glycan contains a tandem repeat of ribitol 5-phosphate (Rbo5P) and -alpha3-GlcA-beta3-Xyl- repeating structures. Defects of genes encoding core glycans and modified core M3 glycans are associated with various congenital diseases, such as muscular dystrophies caused by reduced O-mannosylation of alpha-dystroglycan in skeletal muscles.

[O-glycan biosynthesis, mannose type (core M3) (module M00872, partly present)]
(1) Dolichyl phosphate D-mannose + [Protein]-L-serine => (Man)1 (Ser/Thr)1. Dolichyl phosphate D-mannose + [Protein]-L-serine <=> Dolichyl phosphate + G13027 (R07620, EC 2.4.1.109). Catalysed by dolichyl-phosphate-mannose-protein mannosyltransferase: POMT1 (104271798), POMT2 (104274494).
(2) (Man)1 (Ser/Thr)1 => (GlcNAc)1 (Man)1 (Ser/Thr)1. UDP-N-acetyl-D-glucosamine + G13027 <=> UDP + G13087 (R11407, EC 2.4.1.312). Catalysed by protein O-mannose beta-1,4-N-acetylglucosaminyltransferase: POMGNT2 (104269607).
(3) (GlcNAc)1 (Man)1 (Ser/Thr)1 => O-mannose core M3. G13087 + UDP-N-acetyl-D-galactosamine <=> O-mannose core M3 + UDP (R12292, EC 2.4.1.313). Catalysed by beta-1,3-N-acetylgalactosaminyltransferase 2: 104268702.
(4) O-mannose core M3 => Phospho-core M3. O-mannose core M3 + ATP <=> Phospho-core M3 + ADP (R12293, EC 2.7.1.183). Catalysed by glycoprotein-mannosyl O6-kinase: POMK (104266994).
(5) New starting compound: CTP + D-Ribitol 5-phosphate => CDP-ribitol. Reaction R02921. No gene is listed for this step.
(6) CDP-ribitol + Phospho-core M3 => (GalNAc)1 (GlcNAc)1 (Man)1 (Rib-ol)1 (P)2 (Ser/Thr)1. Phospho-core M3 + CDP-ribitol <=> G13093 + CMP (R12294, EC 2.7.8.-). Catalysed by fukutin: FKTN (104276541).
(7) (GalNAc)1 (GlcNAc)1 (Man)1 (Rib-ol)1 (P)2 (Ser/Thr)1 => (GalNAc)1 (GlcNAc)1 (Man)1 (Rib-ol)2 (P)3 (Ser/Thr)1. Reaction R12295. No gene is listed for this step.
(8) (GalNAc)1 (GlcNAc)1 (Man)1 (Rib-ol)2 (P)3 (Ser/Thr)1 => (GalNAc)1 (GlcNAc)1 (Man)1 (Rib-ol)2 (Xyl)1 (P)3 (Ser/Thr)1. UDP-D-xylose + G13094 <=> UDP + G13095 (R12244, EC 2.4.2.61). Catalysed by alpha-dystroglycan beta1,4-xylosyltransferase: RXYLT1 (104268716).
(9) (GalNAc)1 (GlcNAc)1 (Man)1 (Rib-ol)2 (Xyl)1 (P)3 (Ser/Thr)1 => (GalNAc)1 (GlcA)1 (GlcNAc)1 (Man)1 (Rib-ol)2 (Xyl)1 (P)3 (Ser/Thr)1. Reaction R12296. No gene is listed for this step.
(10) (GalNAc)1 (GlcA)1 (GlcNAc)1 (Man)1 (Rib-ol)2 (Xyl)1 (P)3 (Ser/Thr)1 => (GalNAc)1 (GlcA)1 (GlcNAc)1 (Man)1 (Rib-ol)2 (Xyl)2 (P)3 (Ser/Thr)1. G13096 + UDP-D-xylose <=> G13097 + UDP (R12297, EC 2.4.2.-). Catalysed by glycosyltransferase-like protein LARGE: 104273327, 104276379.
(11) (GalNAc)1 (GlcA)1 (GlcNAc)1 (Man)1 (Rib-ol)2 (Xyl)2 (P)3 (Ser/Thr)1 => (GalNAc)1 (GlcA)2 (GlcNAc)1 (Man)1 (Rib-ol)2 (Xyl)2 (P)3 (Ser/Thr)1. G13097 + UDP-D-glucuronate <=> G13098 + UDP (R12298, EC 2.4.1.-). Catalysed by glycosyltransferase-like protein LARGE: 104273327, 104276379.

[Further reactions]
- (Man)1 (Ser/Thr)1 => (GlcNAc)1 (Man)1 (Ser/Thr)1. UDP-N-acetyl-D-glucosamine + G13027 <=> UDP + G13026 (R07619, EC 2.4.1.-). Catalysed by beta-1,2-N-acetylglucosaminyltransferase: POMGNT1 (104277608).
- (GlcNAc)1 (Man)1 (Ser/Thr)1 => (GlcNAc)2 (Man)1 (Ser/Thr)1. UDP-N-acetyl-D-glucosamine + G13026 <=> UDP + G13028 (R07621, EC 2.4.1.-). Catalysed by mannosyl alpha-1,6-glycoprotein beta-1,6-N-acetyl-glucosaminyltransferase, isozyme B: 104278317.

[Other genes on the map]
- CHST10 (104268797): carbohydrate sulfotransferase 10 [K09674; EC 2.8.2.-]
- 104269409: galactosylgalactosylxylosylprotein 3-beta-glucuronosyltransferase 1 [K00735; EC 2.4.1.135]
- B3GAT1 (104270364): galactosylgalactosylxylosylprotein 3-beta-glucuronosyltransferase 1 [K00735; EC 2.4.1.135]
- FUT9 (104275377): alpha-(1,3)-fucosyltransferase 9 [K03663; EC 2.4.1.152]
- ST3GAL3 (104275933): CMP-N-acetylneuraminate-beta-1,4-galactoside alpha-2,3-sialyltransferase [K00781; EC 2.4.3.6]
- 104277655: LOW QUALITY PROTEIN: beta-1,4-galactosyltransferase 1-like [K07966; EC 2.4.1.22, 2.4.1.90, 2.4.1.38, 2.4.1.-]
- B4GALT3 (104278919): beta-1,4-galactosyltransferase 3 [K07968; EC 2.4.1.90, 2.4.1.38, 2.4.1.-]
- 104279104: beta-1,4-galactosyltransferase 2 [K07967; EC 2.4.1.22, 2.4.1.90, 2.4.1.38, 2.4.1.-]

[Compounds on the reference map, across all species]
CTP; CDP-ribitol; D-Ribitol 5-phosphate; [Protein]-L-serine; Dolichyl phosphate D-mannose; (GlcNAc)1 (Man)1 (Ser/Thr)1; (Man)1 (Ser/Thr)1; (GlcNAc)2 (Man)1 (Ser/Thr)1; (Gal)1 (GlcA)1 (GlcNAc)1 (Man)1 (Ser/Thr)1; (Gal)2 (GlcA)1 (GlcNAc)2 (Man)1 (Ser/Thr)1; O-Mannose core M1; (Gal)1 (GlcNAc)1 (Man)1 (Neu5Ac)1 (Ser/Thr)1; O-Mannose core M2; (GlcNAc)1 (Man)1 (Ser/Thr)1; (Gal)1 (GlcA)1 (GlcNAc)1 (Man)1 (S)1 (Ser/Thr)1; (Gal)2 (GlcA)1 (GlcNAc)2 (Man)1 (S)1 (Ser/Thr)1; (Gal)2 (GlcNAc)2 (Man)1 (Neu5Ac)2 (Ser/Thr)1; O-mannose core M3; Phospho-core M3; (GalNAc)1 (GlcNAc)1 (Man)1 (Rib-ol)1 (P)2 (Ser/Thr)1; (GalNAc)1 (GlcNAc)1 (Man)1 (Rib-ol)2 (P)3 (Ser/Thr)1; (GalNAc)1 (GlcNAc)1 (Man)1 (Rib-ol)2 (Xyl)1 (P)3 (Ser/Thr)1; (GalNAc)1 (GlcA)1 (GlcNAc)1 (Man)1 (Rib-ol)2 (Xyl)1 (P)3 (Ser/Thr)1; (GalNAc)1 (GlcA)1 (GlcNAc)1 (Man)1 (Rib-ol)2 (Xyl)2 (P)3 (Ser/Thr)1; (GalNAc)1 (GlcA)2 (GlcNAc)1 (Man)1 (Rib-ol)2 (Xyl)2 (P)3 (Ser/Thr)1; (GalNAc)1 (GlcA)2 (GlcNAc)1 (Man)1 (Rib-ol)2 (Xyl)2 (*)1 (P)3 (Ser/Thr)1; (Gal)1 (GlcNAc)1 (LFuc)1 (Man)1 (Ser/Thr)1

[Related pathways]
- N-Glycan biosynthesis
